Galactose metabolism in Erwinia piriflorinigrans CFBP 5888

Class: Carbohydrate metabolism. Proteins placed by automatic annotation (unreviewed entries).

Member: galactokinase (EC 2.7.1.6). Genes: galK (EPIR_1296, V5Z5Q2)
  alpha-D-galactose + ATP = alpha-D-galactose 1-phosphate + ADP + H(+) [RHEA:13553]
Member: UDP-glucose--hexose-1-phosphate uridylyltransferase (EC 2.7.7.12). Genes: galT (EPIR_1297, V5Z6V2)
  alpha-D-galactose 1-phosphate + UDP-alpha-D-glucose = alpha-D-glucose 1-phosphate + UDP-alpha-D-galactose [RHEA:13989]
Member: UDP-glucose 4-epimerase (EC 5.1.3.2). Genes: galE (EPIR_2326, V5Z9I8)
  UDP-alpha-D-glucose = UDP-alpha-D-galactose [RHEA:22168]
